Carbon fixation in photosynthetic organisms - Rhodococcus triatomae
KEGG pathway rtm00710
Organism: Rhodococcus triatomae (Prokaryotes > Bacteria > Actinomycetota > Rhodococcus)
The steps and any description are KEGG's general ones. This genome's genes are matched to them by orthology.
Class: Metabolism > Energy metabolism

[Reductive pentose phosphate cycle (Calvin cycle) (module M00165, partly present)]
1. CO2 + D-Ribulose 1,5-bisphosphate => 3-Phospho-D-glycerate. Reaction R00024. No gene is listed for this step.
2. 3-Phospho-D-glycerate => 3-Phospho-D-glyceroyl phosphate. ATP + 3-Phospho-D-glycerate <=> ADP + 3-Phospho-D-glyceroyl phosphate (R01512, EC 2.7.2.3). Catalysed by phosphoglycerate kinase: G4H71_21025.
3. 3-Phospho-D-glyceroyl phosphate => D-Glyceraldehyde 3-phosphate. D-Glyceraldehyde 3-phosphate + Orthophosphate + NAD+ <=> 3-Phospho-D-glyceroyl phosphate + NADH + H+ (R01061, EC 1.2.1.12). Catalysed by glyceraldehyde 3-phosphate dehydrogenase (phosphorylating): gap (G4H71_21020).
4. D-Glyceraldehyde 3-phosphate <=> Glycerone phosphate (R01015, EC 5.3.1.1). Catalysed by triosephosphate isomerase (TIM): G4H71_21030.
5. D-Glyceraldehyde 3-phosphate + Glycerone phosphate => D-Fructose 1,6-bisphosphate. D-Fructose 1,6-bisphosphate <=> Glycerone phosphate + D-Glyceraldehyde 3-phosphate (R01068, EC 4.1.2.13). Catalysed by fructose-bisphosphate aldolase, class II: fbaA (G4H71_13935).
6. D-Fructose 1,6-bisphosphate => D-Fructose 6-phosphate. D-Fructose 1,6-bisphosphate + H2O <=> D-Fructose 6-phosphate + Orthophosphate (R00762, EC 3.1.3.11). Catalysed by fructose-1,6-bisphosphatase II: glpX (G4H71_04070).
7. D-Fructose 6-phosphate + D-Glyceraldehyde 3-phosphate <=> D-Erythrose 4-phosphate + D-Xylulose 5-phosphate (R01067, EC 2.2.1.1). Catalysed by transketolase: G4H71_21070.
8. D-Erythrose 4-phosphate + Glycerone phosphate => Sedoheptulose 1,7-bisphosphate. Sedoheptulose 1,7-bisphosphate <=> Glycerone phosphate + D-Erythrose 4-phosphate (R01829, EC 4.1.2.13). Catalysed by fructose-bisphosphate aldolase, class II: fbaA.
9. From the product of step 7: D-Erythrose 4-phosphate + D-Fructose 6-phosphate => Sedoheptulose 7-phosphate + D-Glyceraldehyde 3-phosphate. Sedoheptulose 7-phosphate + D-Glyceraldehyde 3-phosphate <=> D-Erythrose 4-phosphate + D-Fructose 6-phosphate (R08575, EC 2.2.1.2). Catalysed by transaldolase: tal (G4H71_21065).
10. From the product of step 8: Sedoheptulose 1,7-bisphosphate => Sedoheptulose 7-phosphate. Reaction R01845. No gene is listed for this step.
11. Sedoheptulose 7-phosphate + D-Glyceraldehyde 3-phosphate <=> D-Ribose 5-phosphate + D-Xylulose 5-phosphate (R01641, EC 2.2.1.1). Catalysed by transketolase: G4H71_21070.
12. D-Ribose 5-phosphate <=> D-Ribulose 5-phosphate (R01056, EC 5.3.1.6). Catalysed by ribose 5-phosphate isomerase B: G4H71_01960.
13. From the product of step 11: D-Xylulose 5-phosphate => D-Ribulose 5-phosphate. D-Ribulose 5-phosphate <=> D-Xylulose 5-phosphate (R01529, EC 5.1.3.1). Catalysed by ribulose-phosphate 3-epimerase: rpe (G4H71_20970).
14. D-Ribulose 5-phosphate => D-Ribulose 1,5-bisphosphate. Reaction R01523. No gene is listed for this step.

[Further reactions]
- Phosphoenolpyruvate => Oxaloacetate. Orthophosphate + Oxaloacetate <=> H2O + Phosphoenolpyruvate + CO2 (R00345, EC 4.1.1.31). Catalysed by phosphoenolpyruvate carboxylase: ppc (G4H71_21040).
